Organism: Acidilutibacter cellobiosedens. Proteins placed by automatic annotation (unreviewed entries).

Sub-pathway: protein N(6)-(lipoyl)lysine from octanoyl-[acyl-carrier-protein]
Step 2 of 2: lipoyl synthase (EC 2.8.1.8). Genes: lipA (EQM13_05165, A0A410QAJ4)
  [[Fe-S] cluster scaffold protein carrying a second [4Fe-4S](2+) cluster] + N(6)-octanoyl-L-lysyl-[protein] + 2 oxidized [2Fe-2S]-[ferredoxin] + 2 S-adenosyl-L-methionine + 4 H(+) = [[Fe-S] cluster scaffold protein] + N(6)-[(R)-dihydrolipoyl]-L-lysyl-[protein] + 4 Fe(3+) + 2 hydrogen sulfide + 2 5'-deoxyadenosine + 2 L-methionine + 2 reduced [2Fe-2S]-[ferredoxin] [RHEA:16585]

Pathway: protein lipoylation via endogenous pathway (protein modification) in Acidilutibacter cellobiosedens.
